Galactose metabolism - Sanguibacter keddieii
KEGG pathway ske00052
Organism: Sanguibacter keddieii (Prokaryotes > Bacteria > Actinomycetota > Sanguibacter)
Derived from the reference map by orthology, which does not show that the pathway is active here.
Class: Metabolism > Carbohydrate metabolism

[Galactose degradation, Leloir pathway, galactose => alpha-D-glucose-1P (module M00632, complete in this genome)]
Step 1: D-Galactose <=> alpha-D-Galactose (R10619, EC 5.1.3.3). Catalysed by aldose 1-epimerase: Sked_27460.
Step 2: alpha-D-Galactose => alpha-D-Galactose 1-phosphate. ATP + alpha-D-Galactose <=> ADP + alpha-D-Galactose 1-phosphate (R01092, EC 2.7.1.6). Catalysed by galactokinase: Sked_32880.
Step 3: alpha-D-Galactose 1-phosphate + UDP-glucose <=> UDP-alpha-D-galactose + D-Glucose 1-phosphate. UDP-glucose + alpha-D-Galactose 1-phosphate <=> D-Glucose 1-phosphate + UDP-alpha-D-galactose (R00955, EC 2.7.7.12). Catalysed by UDPglucose--hexose-1-phosphate uridylyltransferase: Sked_32890.
Step 4: UDP-alpha-D-galactose <=> UDP-glucose. UDP-glucose <=> UDP-alpha-D-galactose (R00291, EC 5.1.3.2). Catalysed by UDP-glucose 4-epimerase: Sked_33990, Sked_17160.

[Further reactions]
UDP-alpha-D-galactose <=> UDP-alpha-D-galactofuranose (R00505, EC 5.4.99.9). Catalysed by UDP-galactopyranose mutase: Sked_08860.
D-Tagatose 6-phosphate <=> D-Tagatose 1,6-bisphosphate. D-Tagatose 6-phosphate + ATP <=> D-Tagatose 1,6-bisphosphate + ADP (R03236, EC 2.7.1.11). Catalysed by ATP-dependent phosphofructokinase / diphosphate-dependent phosphofructokinase: Sked_20200.
Lactose => alpha-D-Glucose + D-Galactose. Lactose + H2O <=> alpha-D-Glucose + D-Galactose (R01678, EC 3.2.1.23). Catalysed by beta-galactosidase: Sked_14320.
alpha-D-Glucose <=> alpha-D-Glucose 6-phosphate. ATP + alpha-D-Glucose <=> ADP + alpha-D-Glucose 6-phosphate (R01786, EC 2.7.1.2). Catalysed by glucokinase: Sked_00680, Sked_15770, Sked_01960.
Galactan => D-Galactose. Galactan + H2O <=> D-Galactose + Galactan (R01105, EC 3.2.1.23). Catalysed by beta-galactosidase: Sked_14320; beta-galactosidase: Sked_13150, Sked_06550, Sked_06640, Sked_03930, Sked_10120, Sked_33200, Sked_34520, Sked_14250, Sked_11630, Sked_27720, Sked_37160.
alpha-D-Galactosyl-(1->3)-1D-myo-inositol <=> D-Galactose + myo-Inositol. alpha-D-Galactosyl-(1->3)-1D-myo-inositol + H2O <=> myo-Inositol + D-Galactose (R01194, EC 3.2.1.22). Catalysed by alpha-galactosidase: Sked_01850; alpha-galactosidase: Sked_01910, Sked_32900, Sked_31550, Sked_02790.
Raffinose => Sucrose. Raffinose + H2O <=> D-Galactose + Sucrose (R01103, EC 3.2.1.22). Catalysed by alpha-galactosidase: Sked_01850; alpha-galactosidase: Sked_01910, Sked_32900, Sked_31550, Sked_02790.
Sucrose => D-Glucose + D-Fructose. Sucrose + H2O <=> D-Fructose + D-Glucose (R00801, EC 3.2.1.10, 3.2.1.20). Catalysed by oligo-1,6-glucosidase: Sked_31510; alpha-glucosidase: Sked_13840, Sked_13890, Sked_27360.
Melibiose => D-Galactose + D-Glucose. Melibiose + H2O <=> D-Galactose + D-Glucose (R01101, EC 3.2.1.22). Catalysed by alpha-galactosidase: Sked_01850; alpha-galactosidase: Sked_01910, Sked_32900, Sked_31550, Sked_02790.
Stachyose => D-Galactose + Raffinose. Stachyose + H2O <=> Raffinose + D-Galactose (R03634, EC 3.2.1.22). Catalysed by alpha-galactosidase: Sked_01850; alpha-galactosidase: Sked_01910, Sked_32900, Sked_31550, Sked_02790.
D-Gal alpha 1->6D-Gal alpha 1->6D-Glucose => Melibiose + D-Galactose. D-Gal alpha 1->6D-Gal alpha 1->6D-Glucose + H2O <=> D-Galactose + Melibiose (R05549, EC 3.2.1.22). Catalysed by alpha-galactosidase: Sked_01850; alpha-galactosidase: Sked_01910, Sked_32900, Sked_31550, Sked_02790.
D-Glucose 1-phosphate <=> UDP-glucose. UTP + D-Glucose 1-phosphate <=> Diphosphate + UDP-glucose (R00289, EC 2.7.7.9). Catalysed by UTP--glucose-1-phosphate uridylyltransferase: Sked_19820.
D-Glucose 1-phosphate <=> alpha-D-Glucose 6-phosphate (R00959, EC 5.4.2.2). Catalysed by phosphoglucomutase: Sked_01520.
3-beta-D-Galactosyl-sn-glycerol <=> Glycerol + D-Galactose. 3-beta-D-Galactosyl-sn-glycerol + H2O <=> D-Galactose + Glycerol (R01104, EC 3.2.1.22). Catalysed by alpha-galactosidase: Sked_01850; alpha-galactosidase: Sked_01910, Sked_32900, Sked_31550, Sked_02790.
Epimelibiose <=> D-Mannose + D-Galactose. Epimelibiose + H2O <=> D-Mannose + D-Galactose (R01329, EC 3.2.1.22). Catalysed by alpha-galactosidase: Sked_01850; alpha-galactosidase: Sked_01910, Sked_32900, Sked_31550, Sked_02790.
Melibiitol <=> D-Sorbitol + D-Galactose. Melibiitol + H2O <=> D-Sorbitol + D-Galactose (R02926, EC 3.2.1.22). Catalysed by alpha-galactosidase: Sked_01850; alpha-galactosidase: Sked_01910, Sked_32900, Sked_31550, Sked_02790.

[Modules complete in this genome]
Galactose degradation, Leloir pathway, galactose => alpha-D-glucose-1P (M00632)
UDP-Gal biosynthesis, Gal => UDP-Gal (M00554)
UDP-Galf biosynthesis, UDP-Glc => UDP-Galf (M01004)
